# Nitrogen metabolism - Pullulanibacillus sp. KACC 23026
KEGG pathway puk00910
Organism: Pullulanibacillus sp. KACC 23026 (Prokaryotes > Bacteria > Bacilli > Pullulanibacillus)
Genes are placed on KEGG's reference pathway by orthology. The organism may not use every step.
Class: Metabolism > Energy metabolism

[Reactions]
Ammonia => L-Glutamine. ATP + L-Glutamate + Ammonia <=> ADP + Orthophosphate + L-Glutamine (R00253, EC 6.3.1.2). Catalysed by glutamine synthetase: PU629_10130, glnA (PU629_15410).
L-Glutamate <=> Ammonia. L-Glutamate + NAD+ + H2O <=> 2-Oxoglutarate + Ammonia + NADH + H+ (R00243, EC 1.4.1.2). Catalysed by glutamate dehydrogenase: PU629_14655.
L-Glutamate <=> Ammonia. L-Glutamate + NADP+ + H2O <=> 2-Oxoglutarate + Ammonia + NADPH + H+ (R00248, EC 1.4.1.13). Catalysed by glutamate synthase (NADPH) large chain: gltB (PU629_05085); glutamate synthase (NADPH) small chain: PU629_05090.
L-Glutamine => L-Glutamate. 2 L-Glutamate + NADP+ <=> L-Glutamine + 2-Oxoglutarate + NADPH + H+ (R00114, EC 1.4.1.13). Catalysed by glutamate synthase (NADPH) large chain: gltB; glutamate synthase (NADPH) small chain: PU629_05090.
CO2 => HCO3-. HCO3- + H+ <=> CO2 + H2O (R10092, EC 4.2.1.1). Catalysed by carbonic anhydrase: PU629_05515.
2-Nitropropane => Nitrite. Ethylnitronate + Oxygen + Reduced FMN <=> Acetaldehyde + Nitrite + FMN + H2O (R00025, EC 1.13.12.16). Catalysed by nitronate monooxygenase: PU629_10165.
Formamide => Ammonia + Formate. Formamide + H2O <=> Formate + Ammonia (R00524, EC 3.5.1.49). Catalysed by formamidase: PU629_10380.
